# Solute transport > carrier-mediated transport > CDF superfamily > CDF family > metal cation transporter

Organism: Acer truncatum
Source: MapMan bin assignment (PLAZA 5.0)

Genes assigned to this bin (1):
- Atru.chr1.2705

Identifier: 24.2.9.2.4
Parent bin: Solute transport > carrier-mediated transport > CDF superfamily > CDF family
